Methylamine degradation in Oceanibaculum pacificum

Class: One-carbon metabolism. Proteins placed by automatic annotation (unreviewed entries).

Other members. Genes: AUP43_04700 (A0A154WG23)
